Predicted complex ATP1B2-BCL2L13-MFSD1-TSPAN31 and others
Organism: Homo sapiens
Complex Portal accession: CPX-22561

Components:
- ATP1B2 (Sodium/potassium-transporting ATPase subunit beta-2, UniProt P14415)
- TSPAN31 (Tetraspanin-31, UniProt Q12999)
- BCL2L13 (Bcl-2-like protein 13, UniProt Q9BXK5)
- MFSD1 (Lysosomal dipeptide transporter MFSD1, UniProt Q9H3U5)
- ZDHHC7 (Palmitoyltransferase ZDHHC7, UniProt Q9NXF8)

hu.MAP: huMAP3_12708.1
Evidence: machine learning method evidence used in automatic assertion (ECO:0008004)